# Protein homeostasis > protein quality control > ER Quality Control (ERQC) machinery > BiP chaperone system > co-chaperone (P58/ERdj6)

Organism: Ceratophyllum demersum
Source: MapMan bin assignment (PLAZA 5.0)

Genes assigned to this bin (1):
- CDE02G1038

Identifier: 19.1.1.2.3
Parent bin: Protein homeostasis > protein quality control > ER Quality Control (ERQC) machinery > BiP chaperone system
